# Solute transport > carrier-mediated transport > MFS superfamily > anion transporter (NRT1/PTR)

Organism: Actinidia chinensis
Source: MapMan bin assignment (PLAZA 5.0)

Genes assigned to this bin (96):
Actinidia05332, Actinidia37658, Actinidia34048, Actinidia01105, Actinidia10160, Actinidia06313, Actinidia39921, Actinidia16644, Actinidia13327, Actinidia17732, Actinidia37662, Actinidia16068, Actinidia01128, Actinidia34804, Actinidia16284, Actinidia30581, Actinidia04022, Actinidia07102, Actinidia27489, Actinidia07101, Actinidia21992, Actinidia22595, Actinidia08385, Actinidia06238, Actinidia15682,
Actinidia20394, Actinidia24067, Actinidia13325, Actinidia29743, Actinidia39152, Actinidia15952, Actinidia01121, Actinidia13777, Actinidia06987, Actinidia00149, Actinidia05341, Actinidia05804, Actinidia01129, Actinidia35809, Actinidia34803, Actinidia02112, Actinidia21690, Actinidia13326, Actinidia14442, Actinidia05336, Actinidia29127, Actinidia04927, Actinidia11697, Actinidia13736, Actinidia01559,
Actinidia31171, Actinidia30266, Actinidia13163, Actinidia35612, Actinidia33885, Actinidia37871, Actinidia15375, Actinidia30969, Actinidia33978, Actinidia06307, Actinidia14443, Actinidia14881, Actinidia15736, Actinidia18856, Actinidia19853, Actinidia39382, Actinidia14616, Actinidia08402, Actinidia05351, Actinidia01104, Actinidia31178, Actinidia36058, Actinidia17698, Actinidia40467, Actinidia30137,
Actinidia38192, Actinidia37481, Actinidia14822, Actinidia14670, Actinidia29128, Actinidia09226, Actinidia30265, Actinidia05350, Actinidia01120, Actinidia37540, Actinidia03388, Actinidia11739, Actinidia18445, Actinidia29171, Actinidia06868, Actinidia16283, Actinidia31170, Actinidia38195, Actinidia38832, Actinidia37480, Actinidia13819

Identifier: 24.2.2.9
Parent bin: Solute transport > carrier-mediated transport > MFS superfamily
